A KEGG organism pathway
Organism: Centruroides sculpturatus (bark scorpion) (Eukaryotes > Animals > other Arthropods > Chelicerates)
The steps and any description are KEGG's general ones. This genome's genes are matched to them by orthology.

Reaction sequence 1
1. alpha-D-Galactose => alpha-D-Galactose 1-phosphate. ATP + alpha-D-Galactose <=> ADP + alpha-D-Galactose 1-phosphate (R01092, EC 2.7.1.6). Catalysed by galactokinase: 111630008.
2. alpha-D-Galactose 1-phosphate <=> UDP-alpha-D-galactose. UDP-glucose + alpha-D-Galactose 1-phosphate <=> D-Glucose 1-phosphate + UDP-alpha-D-galactose (R00955, EC 2.7.7.12). Catalysed by UDPglucose--hexose-1-phosphate uridylyltransferase: 111640609, 111640610, 111640611.

Further reactions
UDP-alpha-D-galactose <=> UDP-glucose. UDP-glucose <=> UDP-alpha-D-galactose (R00291, EC 5.1.3.2). Catalysed by UDP-glucose 4-epimerase: 111619960, 111622826, 111628505, 111628520.
D-Tagatose 6-phosphate <=> D-Tagatose 1,6-bisphosphate. D-Tagatose 6-phosphate + ATP <=> D-Tagatose 1,6-bisphosphate + ADP (R03236, EC 2.7.1.11). Catalysed by 6-phosphofructokinase 1: 111635116, 111637596, 111638619.
D-Tagatose 6-phosphate <=> D-Tagatose 1,6-bisphosphate. CTP + D-Tagatose 6-phosphate <=> CDP + D-Tagatose 1,6-bisphosphate (R03237, EC 2.7.1.11). Catalysed by 6-phosphofructokinase 1: 111635116, 111637596, 111638619.
D-Tagatose 6-phosphate <=> D-Tagatose 1,6-bisphosphate. UTP + D-Tagatose 6-phosphate <=> UDP + D-Tagatose 1,6-bisphosphate (R03238, EC 2.7.1.11). Catalysed by 6-phosphofructokinase 1: 111635116, 111637596, 111638619.
D-Tagatose 6-phosphate <=> D-Tagatose 1,6-bisphosphate. ITP + D-Tagatose 6-phosphate <=> IDP + D-Tagatose 1,6-bisphosphate (R03239, EC 2.7.1.11). Catalysed by 6-phosphofructokinase 1: 111635116, 111637596, 111638619.
Lactose => alpha-D-Glucose + D-Galactose. Lactose + H2O <=> alpha-D-Glucose + D-Galactose (R01678, EC 3.2.1.23). Catalysed by beta-galactosidase: 111623789, 111635150, 111635151.
alpha-D-Glucose <=> alpha-D-Glucose 6-phosphate. ATP + alpha-D-Glucose <=> ADP + alpha-D-Glucose 6-phosphate (R01786, EC 2.7.1.1). Catalysed by hexokinase: 111612375, 111620353, 111628066.
alpha-D-Glucose 6-phosphate <=> alpha-D-Glucose. alpha-D-Glucose 6-phosphate + H2O <=> alpha-D-Glucose + Orthophosphate (R01788, EC 3.1.3.9). Catalysed by glucose-6-phosphatase: G6P (111625667).
Sucrose => D-Glucose + D-Fructose. Sucrose + H2O <=> D-Fructose + D-Glucose (R00801, EC 3.2.1.20). Catalysed by alpha-glucosidase: 111630209; maltase-glucoamylase: 111623351; lysosomal alpha-glucosidase: 111620835, 111621971, 111630665, 111636296, 111636297.
D-Glucose 1-phosphate <=> UDP-glucose. UTP + D-Glucose 1-phosphate <=> Diphosphate + UDP-glucose (R00289, EC 2.7.7.9). Catalysed by UTP--glucose-1-phosphate uridylyltransferase: 111634955, 111637744.
D-Glucose 1-phosphate <=> alpha-D-Glucose 6-phosphate (R00959, EC 5.4.2.2). Catalysed by phosphoglucomutase: Pgm1 (111626556); phosphoglucomutase / phosphopentomutase: Pgm2a (111632321).

Name of this pathway: Galactose metabolism - Centruroides sculpturatus (bark scorpion)
KEGG pathway cscu00052
Class: Metabolism > Carbohydrate metabolism

Modules complete in this genome
UDP-Gal biosynthesis, Gal => UDP-Gal (M00554)
